L-methionine biosynthesis via de novo pathway in Longibaculum muris

Class: Amino-acid biosynthesis. Proteins placed by automatic annotation (unreviewed entries).

Sub-pathway: L-homoserine from L-aspartate
Step 1 of 3: aspartate kinase (EC 2.7.2.4). Genes: EDD60_13018 (A0A4R3YJV8), EDD60_101426 (A0A4R3Z933)
  L-aspartate + ATP = 4-phospho-L-aspartate + ADP [RHEA:23776]
Step 2 of 3: aspartate-semialdehyde dehydrogenase (EC 1.2.1.11). Genes: asd (EDD60_13019, A0A4V2W3E7)
  L-aspartate 4-semialdehyde + phosphate + NADP(+) = 4-phospho-L-aspartate + NADPH + H(+) [RHEA:24284]
Step 3 of 3: homoserine dehydrogenase (EC 1.1.1.3). Genes: EDD60_13017 (A0A4R3YH93)
  L-homoserine + NADP(+) = L-aspartate 4-semialdehyde + NADPH + H(+) [RHEA:15761]

Sub-pathway: L-methionine from L-homocysteine (MetH route)
Step 1 of 1: methionine synthase (EC 2.1.1.13). Genes: EDD60_102135 (A0A4R3Z9S6)
  (6S)-5-methyl-5,6,7,8-tetrahydrofolate + L-homocysteine = (6S)-5,6,7,8-tetrahydrofolate + L-methionine [RHEA:11172]

Sub-pathway: O-acetyl-L-homoserine from L-homoserine
Step 1 of 1: homoserine O-acetyltransferase (EC 2.3.1.31). Genes: metAA (EDD60_1231, A0A4R3YLT9)
  L-homoserine + acetyl-CoA = O-acetyl-L-homoserine + CoA [RHEA:13701]
